One subsystem of EMBL GEMs Flavihumibacter petaseus NBRC 106054, a genome-scale metabolic model of Flavihumibacter petaseus NBRC 106054: 103 reactions and 45 genes.
The model file names no subsystems; reactions are grouped by the subsystem or pathway that their identifiers have in BiGG, VMH, KEGG or MetaCyc, so a group may be only a fragment of its pathway.

reaction | equation | compartment | EC | gene rule | PMID
3-oxoacyl-[acyl-carrier-protein] reductase (n-C4:0) | Acetoacetyl-ACP + H+ + Nicotinamide adenine dinucleotide phosphate - reduced <=> (3R)-3-Hydroxyacyl-[acyl-carrier protein] + Nicotinamide adenine dinucleotide phosphate | cytosol | 1.1.1.100 | WP_046367818.1 or WP_046367852.1 or WP_046368461.1 or WP_046370739.1 | -
3-hydroxyacyl-[acyl-carrier-protein] dehydratase (n-C4:0) | (3R)-3-Hydroxyacyl-[acyl-carrier protein] => But-2-enoyl-[acyl-carrier protein] + H2O | cytosol | 4.2.1.58 | WP_052955534.1 | -
Enoyl-[acyl-carrier-protein] reductase (NADH) (n-C4:0) | But-2-enoyl-[acyl-carrier protein] + H+ + Nicotinamide adenine dinucleotide - reduced => Butyryl-ACP (n-C4:0ACP) + Nicotinamide adenine dinucleotide | cytosol | 2.3.1.- | WP_046367190.1 or WP_046370902.1 | -
3-oxoacyl-[acyl-carrier-protein] synthase (n-C6:0) | Butyryl-ACP (n-C4:0ACP) + H+ + Malonyl-[acyl-carrier protein] => 3-Oxohexanoyl-[acyl-carrier protein] + Acyl carrier protein + CO2 | cytosol | 2.3.1.86 | WP_046367089.1 or WP_046367493.1 or WP_046367851.1 or WP_046371589.1 | -
3-oxoacyl-[acyl-carrier-protein] reductase (n-C6:0) | 3-Oxohexanoyl-[acyl-carrier protein] + H+ + Nicotinamide adenine dinucleotide phosphate - reduced <=> (R)-3-Hydroxyhexanoyl-[acyl-carrier protein] + Nicotinamide adenine dinucleotide phosphate | cytosol | 2.3.1.86 | WP_046367818.1 or WP_046367852.1 or WP_046368461.1 or WP_046370739.1 | -
3-hydroxyacyl-[acyl-carrier-protein] dehydratase (n-C6:0) | (R)-3-Hydroxyhexanoyl-[acyl-carrier protein] => H2O + Trans-Hex-2-enoyl-[acyl-carrier protein] | cytosol | 4.2.1.59 | WP_052955534.1 | -
Enoyl-[acyl-carrier-protein] reductase (NADH) (n-C6:0) | H+ + Nicotinamide adenine dinucleotide - reduced + Trans-Hex-2-enoyl-[acyl-carrier protein] => Hexanoyl-ACP (n-C6:0ACP) + Nicotinamide adenine dinucleotide | cytosol | 2.3.1.- | WP_046367190.1 or WP_046370902.1 | -
3-oxoacyl-[acyl-carrier-protein] synthase (n-C8:0) | H+ + Hexanoyl-ACP (n-C6:0ACP) + Malonyl-[acyl-carrier protein] => 3-Oxooctanoyl-[acyl-carrier protein] + Acyl carrier protein + CO2 | cytosol | 2.3.1.86 | WP_046367089.1 or WP_046367493.1 or WP_046367851.1 or WP_046371589.1 | -
3-oxoacyl-[acyl-carrier-protein] reductase (n-C8:0) | 3-Oxooctanoyl-[acyl-carrier protein] + H+ + Nicotinamide adenine dinucleotide phosphate - reduced <=> (R)-3-Hydroxyoctanoyl-[acyl-carrier protein] + Nicotinamide adenine dinucleotide phosphate | cytosol | 2.3.1.86 | WP_046367818.1 or WP_046367852.1 or WP_046368461.1 or WP_046370739.1 | -
3-hydroxyacyl-[acyl-carrier-protein] dehydratase (n-C8:0) | (R)-3-Hydroxyoctanoyl-[acyl-carrier protein] => H2O + Trans-Oct-2-enoyl-[acyl-carrier protein] | cytosol | 4.2.1.59 | WP_052955534.1 | -
Enoyl-[acyl-carrier-protein] reductase (NADH) (n-C8:0) | H+ + Nicotinamide adenine dinucleotide - reduced + Trans-Oct-2-enoyl-[acyl-carrier protein] => Nicotinamide adenine dinucleotide + Octanoyl-ACP (n-C8:0ACP) | cytosol | 2.3.1.- | WP_046367190.1 or WP_046370902.1 | -
3-oxoacyl-[acyl-carrier-protein] synthase (n-C10:0) | H+ + Malonyl-[acyl-carrier protein] + Octanoyl-ACP (n-C8:0ACP) => 3-Oxodecanoyl-[acyl-carrier protein] + Acyl carrier protein + CO2 | cytosol | 2.3.1.86 | WP_046367089.1 or WP_046367493.1 or WP_046367851.1 or WP_046371589.1 | -
3-oxoacyl-[acyl-carrier-protein] reductase (n-C10:0) | 3-Oxodecanoyl-[acyl-carrier protein] + H+ + Nicotinamide adenine dinucleotide phosphate - reduced <=> (R)-3-Hydroxydecanoyl-[acyl-carrier protein] + Nicotinamide adenine dinucleotide phosphate | cytosol | 2.3.1.86 | WP_046367818.1 or WP_046367852.1 or WP_046368461.1 or WP_046370739.1 | -
3-hydroxyacyl-[acyl-carrier-protein] dehydratase (n-C10:0) | (R)-3-Hydroxydecanoyl-[acyl-carrier protein] => H2O + Trans-Dec-2-enoyl-[acyl-carrier protein] | cytosol | 4.2.1.59 | WP_052955534.1 | -
Enoyl-[acyl-carrier-protein] reductase (NADH) (n-C10:0) | H+ + Nicotinamide adenine dinucleotide - reduced + Trans-Dec-2-enoyl-[acyl-carrier protein] => Decanoyl-ACP (n-C10:0ACP) + Nicotinamide adenine dinucleotide | cytosol | 2.3.1.- | WP_046367190.1 or WP_046370902.1 | -
3-oxoacyl-[acyl-carrier-protein] synthase (n-C12:0) | Decanoyl-ACP (n-C10:0ACP) + H+ + Malonyl-[acyl-carrier protein] => 3-Oxododecanoyl-[acyl-carrier protein] + Acyl carrier protein + CO2 | cytosol | 2.3.1.86 | WP_046367089.1 or WP_046367493.1 or WP_046367851.1 or WP_046371589.1 | -
3-oxoacyl-[acyl-carrier-protein] reductase (n-C12:0) | 3-Oxododecanoyl-[acyl-carrier protein] + H+ + Nicotinamide adenine dinucleotide phosphate - reduced <=> (R)-3-Hydroxydodecanoyl-[acyl-carrier protein] + Nicotinamide adenine dinucleotide phosphate | cytosol | 2.3.1.86 | WP_046367818.1 or WP_046367852.1 or WP_046368461.1 or WP_046370739.1 | -
3-hydroxyacyl-[acyl-carrier-protein] dehydratase (n-C12:0) | (R)-3-Hydroxydodecanoyl-[acyl-carrier protein] => H2O + Trans-Dodec-2-enoyl-[acyl-carrier protein] | cytosol | 4.2.1.59 | WP_052955534.1 | -
Enoyl-[acyl-carrier-protein] reductase (NADH) (n-C12:0) | H+ + Nicotinamide adenine dinucleotide - reduced + Trans-Dodec-2-enoyl-[acyl-carrier protein] => Dodecanoyl-ACP (n-C12:0ACP) + Nicotinamide adenine dinucleotide | cytosol | 2.3.1.- | WP_046367190.1 or WP_046370902.1 | -
3-oxoacyl-[acyl-carrier-protein] synthase (n-C14:0) | Dodecanoyl-ACP (n-C12:0ACP) + H+ + Malonyl-[acyl-carrier protein] => 3-Oxotetradecanoyl-[acyl-carrier protein] + Acyl carrier protein + CO2 | cytosol | 2.3.1.86 | WP_046367089.1 or WP_046367493.1 or WP_046367851.1 or WP_046371589.1 | -
3-oxoacyl-[acyl-carrier-protein] reductase (n-C14:0) | 3-Oxotetradecanoyl-[acyl-carrier protein] + H+ + Nicotinamide adenine dinucleotide phosphate - reduced <=> (R)-3-Hydroxytetradecanoyl-[acyl-carrier protein] + Nicotinamide adenine dinucleotide phosphate | cytosol | 2.3.1.86 | WP_046367818.1 or WP_046367852.1 or WP_046368461.1 or WP_046370739.1 | -
3-hydroxyacyl-[acyl-carrier-protein] dehydratase (n-C14:0) | (R)-3-Hydroxytetradecanoyl-[acyl-carrier protein] => H2O + Trans-Tetradec-2-enoyl-[acyl-carrier protein] | cytosol | 4.2.1.59 | WP_052955534.1 | -
Enoyl-[acyl-carrier-protein] reductase (NADH) (n-C14:0) | H+ + Nicotinamide adenine dinucleotide - reduced + Trans-Tetradec-2-enoyl-[acyl-carrier protein] => Myristoyl-ACP (n-C14:0ACP) + Nicotinamide adenine dinucleotide | cytosol | 2.3.1.- | WP_046367190.1 or WP_046370902.1 | -
3-oxoacyl-[acyl-carrier-protein] synthase (n-C16:0) | H+ + Malonyl-[acyl-carrier protein] + Myristoyl-ACP (n-C14:0ACP) => 3-Oxohexadecanoyl-[acyl-carrier protein] + Acyl carrier protein + CO2 | cytosol | 2.3.1.86 | WP_046367089.1 or WP_046367493.1 or WP_046367851.1 or WP_046371589.1 | -
3-oxoacyl-[acyl-carrier-protein] reductase (n-C16:0) | 3-Oxohexadecanoyl-[acyl-carrier protein] + H+ + Nicotinamide adenine dinucleotide phosphate - reduced <=> R-3-hydroxypalmitoyl-[acyl-carrier protein] + Nicotinamide adenine dinucleotide phosphate | cytosol | 2.3.1.86 | WP_046367818.1 or WP_046367852.1 or WP_046368461.1 or WP_046370739.1 | -
3-hydroxyacyl-[acyl-carrier-protein] dehydratase (n-C16:0) | R-3-hydroxypalmitoyl-[acyl-carrier protein] => H2O + Trans-Hexadec-2-enoyl-[acyl-carrier protein] | cytosol | 4.2.1.59 | WP_052955534.1 | -
Enoyl-[acyl-carrier-protein] reductase (NADH) (n-C16:0) | H+ + Nicotinamide adenine dinucleotide - reduced + Trans-Hexadec-2-enoyl-[acyl-carrier protein] => Nicotinamide adenine dinucleotide + Palmitoyl-ACP (n-C16:0ACP) | cytosol | 1.3.1.9 | WP_046367190.1 or WP_046370902.1 | -
3-oxoacyl-[acyl-carrier-protein] synthase (n-C18:0) | H+ + Malonyl-[acyl-carrier protein] + Palmitoyl-ACP (n-C16:0ACP) => 3-Oxooctadecanoyl-[acyl-carrier protein] + Acyl carrier protein + CO2 | cytosol | 2.3.1.41 | WP_046367089.1 or WP_046367493.1 or WP_046367851.1 or WP_046371589.1 | -
3-oxoacyl-[acyl-carrier-protein] reductase (n-C18:0) | 3-Oxooctadecanoyl-[acyl-carrier protein] + H+ + Nicotinamide adenine dinucleotide phosphate - reduced <=> (R)-3-Hydroxyoctadecanoyl-[acyl-carrier protein] + Nicotinamide adenine dinucleotide phosphate | cytosol | 1.1.1.100 | WP_046367818.1 or WP_046367852.1 or WP_046368461.1 or WP_046370739.1 | -
3-hydroxyacyl-[acyl-carrier-protein] dehydratase (n-C18:0) | (R)-3-Hydroxyoctadecanoyl-[acyl-carrier protein] => H2O + Trans-octadec-2-enoyl-[acyl-carrier protein] | cytosol | 4.2.1.61 | WP_052955534.1 | -
Enoyl-[acyl-carrier-protein] reductase (NADH) (n-C18:0) | H+ + Nicotinamide adenine dinucleotide - reduced + Trans-octadec-2-enoyl-[acyl-carrier protein] => Nicotinamide adenine dinucleotide + Octadecanoyl-ACP (n-C18:0ACP) | cytosol | 1.3.1.9 | WP_046367190.1 or WP_046370902.1 | -
Enoyl-[acyl-carrier-protein] reductase (NADPH) (n-C18:0) | H+ + Nicotinamide adenine dinucleotide phosphate - reduced + Trans-octadec-2-enoyl-[acyl-carrier protein] => Nicotinamide adenine dinucleotide phosphate + Octadecanoyl-ACP (n-C18:0ACP) | cytosol | 1.3.1.10 | WP_046367190.1 | -
Acyl-[acyl-carrier-protein] synthetase  (n-C18:1) | Acyl carrier protein + ATP + Octadecenoate (n-C18:1) => AMP + Cis-octadec-11-enoyl-[acyl-carrier protein] (n-C18:1) + Diphosphate | cytosol | - | - | -
Acyl-[acyl-carrier-protein] synthetase  (n-C18:0) | Acyl carrier protein + ATP + Octadecanoate (n-C18:0) => AMP + Octadecanoyl-ACP (n-C18:0ACP) + Diphosphate | cytosol | 6.2.1.20 | - | -
Acyl-[acyl-carrier-protein] synthetase  (n-C10:0) | Acyl carrier protein + ATP + Decanoate (n-C10:0) => AMP + Decanoyl-ACP (n-C10:0ACP) + Diphosphate | cytosol | 6.2.1.20 | - | -
Fatty-acyl-ACP hydrolase | Decanoyl-ACP (n-C10:0ACP) + H2O => Acyl carrier protein + Decanoate (n-C10:0) + H+ | cytosol | 3.1.2.21 | WP_046368100.1 | -
Fatty-acyl-ACP hydrolase | H2O + Palmitoyl-ACP (n-C16:0ACP) => Acyl carrier protein + H+ + Hexadecanoate (n-C16:0) | cytosol | 3.1.2.14 | WP_046368100.1 | -
Enoyl-[acyl-carrier-protein] reductase (NADPH) (n-C16:0) | H+ + Nicotinamide adenine dinucleotide phosphate - reduced + Trans-Hexadec-2-enoyl-[acyl-carrier protein] => Nicotinamide adenine dinucleotide phosphate + Palmitoyl-ACP (n-C16:0ACP) | cytosol | 1.3.1.10 | WP_046367190.1 | -
Fatty-acyl-ACP hydrolase | H2O + Myristoyl-ACP (n-C14:0ACP) => Acyl carrier protein + H+ + Tetradecanoate (n-C14:0) | cytosol | 3.1.2.14 | WP_046368100.1 | -
Enoyl-[acyl-carrier-protein] reductase (NADPH) (n-C14:0) | H+ + Nicotinamide adenine dinucleotide phosphate - reduced + Trans-Tetradec-2-enoyl-[acyl-carrier protein] => Myristoyl-ACP (n-C14:0ACP) + Nicotinamide adenine dinucleotide phosphate | cytosol | 2.3.1.86 | WP_046367190.1 | -
Enoyl-[acyl-carrier-protein] reductase (NADPH) (n-C12:0) | H+ + Nicotinamide adenine dinucleotide phosphate - reduced + Trans-Dodec-2-enoyl-[acyl-carrier protein] => Dodecanoyl-ACP (n-C12:0ACP) + Nicotinamide adenine dinucleotide phosphate | cytosol | 2.3.1.86 | WP_046367190.1 | -
Enoyl-[acyl-carrier-protein] reductase (NADPH) (n-C10:0) | H+ + Nicotinamide adenine dinucleotide phosphate - reduced + Trans-Dec-2-enoyl-[acyl-carrier protein] => Decanoyl-ACP (n-C10:0ACP) + Nicotinamide adenine dinucleotide phosphate | cytosol | 2.3.1.86 | WP_046367190.1 | -
Trans-2-decenoyl-ACP isomerase | Trans-Dec-2-enoyl-[acyl-carrier protein] <=> Cis-dec-3-enoyl-[acyl-carrier protein] (n-C10:1) | cytosol | - | WP_052955534.1 | -
3-oxoacyl-[acyl-carrier-protein] synthase (n-C12:1) | Cis-dec-3-enoyl-[acyl-carrier protein] (n-C10:1) + H+ + Malonyl-[acyl-carrier protein] => 3-oxo-cis-dodec-5-enoyl-[acyl-carrier protein] + Acyl carrier protein + CO2 | cytosol | 2.3.1.41 | WP_046367089.1 or WP_046367493.1 or WP_046367851.1 or WP_046371589.1 | -
3-oxoacyl-[acyl-carrier-protein] reductase (n-C12:1) | 3-oxo-cis-dodec-5-enoyl-[acyl-carrier protein] + H+ + Nicotinamide adenine dinucleotide phosphate - reduced => (R)-3-hydroxy-cis-dodec-5-enoyl-[acyl-carrier protein] + Nicotinamide adenine dinucleotide phosphate | cytosol | 1.1.1.100 | WP_046367818.1 or WP_046367852.1 or WP_046368461.1 or WP_046370739.1 | -
3-hydroxyacyl-[acyl-carrier-protein] dehydratase (n-C12:1) | (R)-3-hydroxy-cis-dodec-5-enoyl-[acyl-carrier protein] => H2O + Trans-3-cis-5-dodecenoyl-[acyl-carrier protein] | cytosol | 4.2.1.61 | WP_052955534.1 | -
Enoyl-[acyl-carrier-protein] reductase (NADH) (n-C12:1) | H+ + Nicotinamide adenine dinucleotide - reduced + Trans-3-cis-5-dodecenoyl-[acyl-carrier protein] => Cis-dodec-5-enoyl-[acyl-carrier protein] (n-C12:1) + Nicotinamide adenine dinucleotide | cytosol | 1.3.1.9 | WP_046367190.1 or WP_046370902.1 | -
3-oxoacyl-[acyl-carrier-protein] synthase (n-C14:1) | Cis-dodec-5-enoyl-[acyl-carrier protein] (n-C12:1) + H+ + Malonyl-[acyl-carrier protein] => 3-oxo-cis-myristol-7-eoyl-[acyl-carrier protein] + Acyl carrier protein + CO2 | cytosol | 2.3.1.41 | WP_046367089.1 or WP_046367493.1 or WP_046367851.1 or WP_046371589.1 | -
3-oxoacyl-[acyl-carrier-protein] reductase (n-C14:1) | 3-oxo-cis-myristol-7-eoyl-[acyl-carrier protein] + H+ + Nicotinamide adenine dinucleotide phosphate - reduced => (R)-3-hydroxy-cis-myristol-7-eoyl-[acyl-carrier protein] + Nicotinamide adenine dinucleotide phosphate | cytosol | 1.1.1.100 | WP_046367818.1 or WP_046367852.1 or WP_046368461.1 or WP_046370739.1 | -
3-hydroxyacyl-[acyl-carrier-protein] dehydratase (n-C14:1) | (R)-3-hydroxy-cis-myristol-7-eoyl-[acyl-carrier protein] => H2O + Trans-3-cis-7-myristoleoyl-[acyl-carrier protein] | cytosol | 4.2.1.61 | WP_052955534.1 | -
Enoyl-[acyl-carrier-protein] reductase (NADH) (n-C14:1) | H+ + Nicotinamide adenine dinucleotide - reduced + Trans-3-cis-7-myristoleoyl-[acyl-carrier protein] => Nicotinamide adenine dinucleotide + Cis-tetradec-7-enoyl-[acyl-carrier protein] (n-C14:1) | cytosol | 1.3.1.9 | WP_046367190.1 or WP_046370902.1 | -
3-oxoacyl-[acyl-carrier-protein] synthase (n-C16:1) | H+ + Malonyl-[acyl-carrier protein] + Cis-tetradec-7-enoyl-[acyl-carrier protein] (n-C14:1) => 3-oxo-cis-palm-9-eoyl-[acyl-carrier protein] + Acyl carrier protein + CO2 | cytosol | 2.3.1.41 | WP_046367089.1 or WP_046367493.1 or WP_046367851.1 or WP_046371589.1 | -
3-oxoacyl-[acyl-carrier-protein] reductase (n-C16:1) | 3-oxo-cis-palm-9-eoyl-[acyl-carrier protein] + H+ + Nicotinamide adenine dinucleotide phosphate - reduced => (R)-3-hydroxy-cis-palm-9-eoyl-[acyl-carrier protein] + Nicotinamide adenine dinucleotide phosphate | cytosol | 1.1.1.100 | WP_046367818.1 or WP_046367852.1 or WP_046368461.1 or WP_046370739.1 | -
3-hydroxyacyl-[acyl-carrier-protein] dehydratase (n-C16:1) | (R)-3-hydroxy-cis-palm-9-eoyl-[acyl-carrier protein] => H2O + Trans-3-cis-9-palmitoleoyl-[acyl-carrier protein] | cytosol | 4.2.1.61 | WP_052955534.1 | -
Enoyl-[acyl-carrier-protein] reductase (NADH) (n-C16:1) | H+ + Nicotinamide adenine dinucleotide - reduced + Trans-3-cis-9-palmitoleoyl-[acyl-carrier protein] => Cis-hexadec-9-enoyl-[acyl-carrier protein] (n-C16:1) + Nicotinamide adenine dinucleotide | cytosol | 1.3.1.9 | WP_046367190.1 or WP_046370902.1 | -
3-oxoacyl-[acyl-carrier-protein] synthase (n-C18:1) | H+ + Cis-hexadec-9-enoyl-[acyl-carrier protein] (n-C16:1) + Malonyl-[acyl-carrier protein] => 3-oxo-cis-vacc-11-enoyl-[acyl-carrier protein] + Acyl carrier protein + CO2 | cytosol | 2.3.1.179 | WP_046367089.1 or WP_046367493.1 or WP_046367851.1 or WP_046371589.1 | -
3-oxoacyl-[acyl-carrier-protein] reductase (n-C18:1) | 3-oxo-cis-vacc-11-enoyl-[acyl-carrier protein] + H+ + Nicotinamide adenine dinucleotide phosphate - reduced => (R)-3-hydroxy-cis-vacc-11-enoyl-[acyl-carrier protein] + Nicotinamide adenine dinucleotide phosphate | cytosol | 1.1.1.100 | WP_046367818.1 or WP_046367852.1 or WP_046368461.1 or WP_046370739.1 | -
3-hydroxyacyl-[acyl-carrier-protein] dehydratase (n-C18:1) | (R)-3-hydroxy-cis-vacc-11-enoyl-[acyl-carrier protein] => H2O + Trans-3-cis-11-vacceoyl-[acyl-carrier protein] | cytosol | 4.2.1.61 | WP_052955534.1 | -
Enoyl-[acyl-carrier-protein] reductase (NADH) (n-C18:1) | H+ + Nicotinamide adenine dinucleotide - reduced + Trans-3-cis-11-vacceoyl-[acyl-carrier protein] => Nicotinamide adenine dinucleotide + Cis-octadec-11-enoyl-[acyl-carrier protein] (n-C18:1) | cytosol | 1.3.1.9 | WP_046367190.1 or WP_046370902.1 | -
Enoyl-[acyl-carrier-protein] reductase (NADPH) (n-C18:1) | H+ + Nicotinamide adenine dinucleotide phosphate - reduced + Trans-3-cis-11-vacceoyl-[acyl-carrier protein] => Nicotinamide adenine dinucleotide phosphate + Cis-octadec-11-enoyl-[acyl-carrier protein] (n-C18:1) | cytosol | 1.3.1.10 | WP_046367190.1 | -
Fatty-acyl-ACP hydrolase | H2O + Cis-hexadec-9-enoyl-[acyl-carrier protein] (n-C16:1) => Acyl carrier protein + H+ + Hexadecenoate (n-C16:1) | cytosol | 3.1.2.14 | WP_046368100.1 | -
Enoyl-[acyl-carrier-protein] reductase (NADPH) (n-C16:1) | H+ + Nicotinamide adenine dinucleotide phosphate - reduced + Trans-3-cis-9-palmitoleoyl-[acyl-carrier protein] => Cis-hexadec-9-enoyl-[acyl-carrier protein] (n-C16:1) + Nicotinamide adenine dinucleotide phosphate | cytosol | 1.3.1.10 | WP_046367190.1 | -
Enoyl-[acyl-carrier-protein] reductase (NADPH) (n-C14:1) | H+ + Nicotinamide adenine dinucleotide phosphate - reduced + Trans-3-cis-7-myristoleoyl-[acyl-carrier protein] => Nicotinamide adenine dinucleotide phosphate + Cis-tetradec-7-enoyl-[acyl-carrier protein] (n-C14:1) | cytosol | 1.3.1.10 | WP_046367190.1 | -
Enoyl-[acyl-carrier-protein] reductase (NADPH) (n-C12:1) | H+ + Nicotinamide adenine dinucleotide phosphate - reduced + Trans-3-cis-5-dodecenoyl-[acyl-carrier protein] => Cis-dodec-5-enoyl-[acyl-carrier protein] (n-C12:1) + Nicotinamide adenine dinucleotide phosphate | cytosol | 1.3.1.10 | WP_046367190.1 | -
Fatty-acyl-ACP hydrolase | H2O + Octanoyl-ACP (n-C8:0ACP) => Acyl carrier protein + H+ + Octanoate (n-C8:0) | cytosol | 3.1.2.21 | WP_046368100.1 | -
Enoyl-[acyl-carrier-protein] reductase (NADPH) (n-C8:0) | H+ + Nicotinamide adenine dinucleotide phosphate - reduced + Trans-Oct-2-enoyl-[acyl-carrier protein] => Nicotinamide adenine dinucleotide phosphate + Octanoyl-ACP (n-C8:0ACP) | cytosol | 2.3.1.86 | WP_046367190.1 | -
Enoyl-[acyl-carrier-protein] reductase (NADPH) (n-C6:0) | H+ + Nicotinamide adenine dinucleotide phosphate - reduced + Trans-Hex-2-enoyl-[acyl-carrier protein] => Hexanoyl-ACP (n-C6:0ACP) + Nicotinamide adenine dinucleotide phosphate | cytosol | 2.3.1.86 | WP_046367190.1 | -
Enoyl-[acyl-carrier-protein] reductase (NADPH) (n-C4:0) | But-2-enoyl-[acyl-carrier protein] + H+ + Nicotinamide adenine dinucleotide phosphate - reduced => Butyryl-ACP (n-C4:0ACP) + Nicotinamide adenine dinucleotide phosphate | cytosol | 2.3.1.86 | WP_046367190.1 | -
D-alanine-D-alanine ligase (reversible) | 2 D-Alanine + ATP <=> ADP + D-Alanyl-D-alanine + H+ + Phosphate | cytosol | 6.3.2.4 | WP_046371733.1 | -
UDP-N-acetylmuramoyl-L-alanyl-D-glutamyl-meso-2,6-diaminopimeloyl-D-alanyl-D-alanine synthetase | D-Alanyl-D-alanine + ATP + UDP-N-acetylmuramoyl-L-alanyl-D-gamma-glutamyl-meso-2,6-diaminopimelate => ADP + H+ + Phosphate + UDP-N-acetylmuramoyl-L-alanyl-D-glutamyl-meso-2,6-diaminopimeloyl-D-alanyl-D-alanine | cytosol | 6.3.2.10 | WP_046367462.1 | -
Phospho-N-acetylmuramoyl-pentapeptide-transferase (meso-2,6-diaminopimelate) | Undecaprenyl phosphate + UDP-N-acetylmuramoyl-L-alanyl-D-glutamyl-meso-2,6-diaminopimeloyl-D-alanyl-D-alanine => Undecaprenyl-diphospho-N-acetylmuramoyl-L-alanyl-D-glutamyl-meso-2,6-diaminopimeloyl-D-alanyl-D-alanine + UMP | cytosol | 2.7.8.13 | WP_046370947.1 | -
UDP-N-acetylglucosamine-N-acetylmuramyl-(pentapeptide)pyrophosphoryl-undecaprenol N-acetylglucosamine transferase | UDP-N-acetyl-D-glucosamine + Undecaprenyl-diphospho-N-acetylmuramoyl-L-alanyl-D-glutamyl-meso-2,6-diaminopimeloyl-D-alanyl-D-alanine => H+ + Undecaprenyl-diphospho-N-acetylmuramoyl-(N-acetylglucosamine)-L-ala-D-glu-meso-2,6-diaminopimeloyl-D-ala-D-ala + UDP | cytosol | 2.4.1.227 | WP_046370944.1 | -
Ethanolamine ammonia-lyase | Ethanolamine => Acetaldehyde + Ammonium | cytosol | 4.3.1.7 | WP_046367325.1 and WP_046368574.1 | -
Fatty-acid-CoA thioesterase (tetradecanoate) | H2O + Tetradecanoyl-CoA (n-C14:0CoA) => Coenzyme A + H+ + Tetradecanoate (n-C14:0) | cytosol | 3.1.2.2 | WP_046368899.1 | -
Fatty-acid-CoA thioesterase (hexadecanoate) | H2O + Palmitoyl-CoA (n-C16:0CoA) => Coenzyme A + H+ + Hexadecanoate (n-C16:0) | cytosol | 3.1.2.22 | WP_046368899.1 | -
Fatty-acid-CoA ligase (dodecanoate transport via vectoral Co-A coupling) | ATP [cytosol] + Coenzyme A [cytosol] + Dodecanoate (n-C12:0) [periplasm] + H+ [periplasm] => AMP [cytosol] + Dodecanoyl-CoA (n-C12:0CoA) [cytosol] + H+ [cytosol] + Diphosphate [cytosol] | several | - | - | -
Fatty-acid-CoA ligase (tetradecenoate transport via vectoral Co-A coupling) | ATP [cytosol] + Coenzyme A [cytosol] + H+ [periplasm] + Tetradecenoate (n-C14:1) [periplasm] => AMP [cytosol] + H+ [cytosol] + Diphosphate [cytosol] + Tetradecenoyl-CoA (n-C14:1CoA) [cytosol] | several | - | - | -
Fatty-acid-CoA ligase (hexadecenoate transport via vectoral Co-A coupling) | ATP [cytosol] + Coenzyme A [cytosol] + H+ [periplasm] + Hexadecenoate (n-C16:1) [periplasm] => AMP [cytosol] + H+ [cytosol] + Hexadecenoyl-CoA (n-C16:1CoA) [cytosol] + Diphosphate [cytosol] | several | - | - | -
Fatty-acid-CoA thioesterase (hexadecenoate) | H2O + Hexadecenoyl-CoA (n-C16:1CoA) => Coenzyme A + H+ + Hexadecenoate (n-C16:1) | cytosol | - | WP_046368899.1 | -
Glucosamine-1-phosphate N-acetyltransferase | Acetyl-CoA + D-Glucosamine 1-phosphate => N-Acetyl-D-glucosamine 1-phosphate + Coenzyme A + H+ | cytosol | 2.3.1.157 | WP_046370903.1 | -
UDP-N-acetylglucosamine diphosphorylase | N-Acetyl-D-glucosamine 1-phosphate + H+ + UTP => Diphosphate + UDP-N-acetyl-D-glucosamine | cytosol | 2.7.7.23 | WP_046370903.1 | -
UDP-N-acetylglucosamine:undecaprenylphosphate N-acetylglucosamine -1-phosphate transferase | UDP-N-acetyl-D-glucosamine + Undecaprenyl phosphate => UMP + Undecaprenyl diphospho N-acetyl-glucosamine | cytosol | - | WP_046367545.1 | -
UDP-N-acetylglucosamine 1-carboxyvinyltransferase | Phosphoenolpyruvate + UDP-N-acetyl-D-glucosamine => Phosphate + UDP-N-acetyl-3-O-(1-carboxyvinyl)-D-glucosamine | cytosol | 2.5.1.7 | WP_046368430.1 | -
UDP-N-acetylenolpyruvoylglucosamine reductase | H+ + Nicotinamide adenine dinucleotide phosphate - reduced + UDP-N-acetyl-3-O-(1-carboxyvinyl)-D-glucosamine => Nicotinamide adenine dinucleotide phosphate + UDP-N-acetylmuramate | cytosol | 1.3.1.98 | WP_046369575.1 | -
UDP-N-acetylmuramoyl-L-alanine synthetase | L-Alanine + ATP + UDP-N-acetylmuramate => ADP + H+ + Phosphate + UDP-N-acetylmuramoyl-L-alanine | cytosol | 6.3.2.8 | WP_046371679.1 or WP_072054026.1 | -
UDP-N-acetylmuramoyl-L-alanyl-D-glutamate synthetase | ATP + D-Glutamate + UDP-N-acetylmuramoyl-L-alanine => ADP + H+ + Phosphate + UDP-N-acetylmuramoyl-L-alanyl-D-glutamate | cytosol | 6.3.2.9 | WP_046370946.1 | -
UDP-N-acetylmuramoyl-L-alanyl-D-glutamyl-meso-2,6-diaminopimelate synthetase | Meso-2,6-Diaminoheptanedioate + ATP + UDP-N-acetylmuramoyl-L-alanyl-D-glutamate => ADP + H+ + Phosphate + UDP-N-acetylmuramoyl-L-alanyl-D-gamma-glutamyl-meso-2,6-diaminopimelate | cytosol | 6.3.2.13 | WP_046370948.1 | -
Glucose-1-phosphate thymidylyltransferase | DTTP + D-Glucose 1-phosphate + H+ => DTDPglucose + Diphosphate | cytosol | 2.7.7.24 | WP_046371066.1 or WP_046371175.1 | -
DTDPglucose 4,6-dehydratase | DTDPglucose => DTDP-4-dehydro-6-deoxy-D-glucose + H2O | cytosol | 4.2.1.46 | WP_046370940.1 or WP_046371174.1 or WP_083990204.1 | -
DTDP-4-dehydrorhamnose 3,5-epimerase | DTDP-4-dehydro-6-deoxy-D-glucose => DTDP-4-dehydro-6-deoxy-L-mannose | cytosol | 5.1.3.13 | WP_046367116.1 | -
DTDP-4-dehydrorhamnose reductase | DTDP-4-dehydro-6-deoxy-L-mannose + H+ + Nicotinamide adenine dinucleotide phosphate - reduced => DTDP-L-rhamnose + Nicotinamide adenine dinucleotide phosphate | cytosol | 1.1.1.133 | WP_046367115.1 | -
UTP-glucose-1-phosphate uridylyltransferase (irreversible) | D-Glucose 1-phosphate + H+ + UTP => Diphosphate + UDPglucose | cytosol | 2.7.7.9 | WP_046370903.1 | -
UDPglucose 6-dehydrogenase | H2O + 2 Nicotinamide adenine dinucleotide + UDPglucose => 3 H+ + 2 Nicotinamide adenine dinucleotide - reduced + UDP-D-glucuronate | cytosol | 1.1.1.22 | WP_046367119.1 | -
Glutamine-fructose-6-phosphate transaminase | D-Fructose 6-phosphate + L-Glutamine => D-Glucosamine 6-phosphate + L-Glutamate | cytosol | 2.6.1.16 | WP_046371749.1 | -
Phosphoglucosamine mutase | D-Glucosamine 1-phosphate <=> D-Glucosamine 6-phosphate | cytosol | 5.4.2.10 | - | -
Glutamate racemase | D-Glutamate <=> L-Glutamate | cytosol | 5.1.1.3 | WP_046368444.1 or WP_083990347.1 | -
Undecaprenyl-diphosphatase | H2O + Undecaprenyl diphosphate => H+ + Phosphate + Undecaprenyl phosphate | cytosol | - | WP_046369418.1 or WP_046371037.1 | -
Undecaprenyl phosphate 4-amino-4-deoxy L-arabinose synthase | Undecaprenyl phosphate + Uridine 5''-diphospho-{beta}-4-deoxy-4-amino-L-arabinose => Undecaprenyl phosphate-4-amino-4-deoxy-L-arabinose + UDP | cytosol | - | WP_046371335.1 | -
Undecaprenyl-diphosphatase (periplasm) | H2O + Undecaprenyl diphosphate => H+ + Phosphate + Undecaprenyl phosphate | extracellular space | - | WP_046371037.1 | -
Undecaprenyl-diphosphatase (periplasm) | H2O + Undecaprenyl diphosphate => H+ + Phosphate + Undecaprenyl phosphate | periplasm | - | WP_046369418.1 | -
UDPgalactopyranose mutase | UDPgalactose => UDP-D-galacto-1,4-furanose | cytosol | 5.4.99.9 | WP_046370018.1 | -
GDP-mannose phyrophosphatase | GDP-D-mannose + H2O => GMP + 2 H+ + D-Mannose 1-phosphate | cytosol | 3.6.1.21 | WP_046370514.1 | -
Mannose-1-phosphate guanylyltransferase (GDP) | GDP + H+ + D-Mannose 1-phosphate => GDP-D-mannose + Phosphate | cytosol | 2.7.7.22 | WP_046368002.1 or WP_046369254.1 | -

Genes: WP_052955534.1, WP_046367818.1, WP_046367852.1, WP_046368461.1, WP_046370739.1, WP_046367089.1, WP_046367493.1, WP_046367851.1, WP_046371589.1, WP_046367545.1, WP_046371733.1, WP_046367190.1, WP_046370902.1, WP_046367325.1, WP_046368574.1, WP_046368100.1, WP_046368899.1, WP_046370903.1, WP_046371066.1, WP_046371175.1, WP_046370514.1, WP_046371749.1, WP_046368444.1, WP_083990347.1, WP_046368002.1, WP_046369254.1, WP_046370947.1, WP_046367116.1, WP_046367115.1, WP_046370940.1, WP_046371174.1, WP_083990204.1, WP_046370948.1, WP_046368430.1, WP_046370944.1, WP_046370946.1, WP_046371679.1, WP_072054026.1, WP_046369575.1, WP_046369418.1, WP_046371037.1, WP_046370018.1, WP_046367119.1, WP_046367462.1, WP_046371335.1

Subsystem: Cell Envelope Biosynthesis